DTDP-L-rhamnose biosynthesis in Blastococcus aggregatus

Class: Carbohydrate biosynthesis. Proteins placed by automatic annotation (unreviewed entries).

Other members. Genes: SAMN05660748_1004 (A0A285V425)
